Methylamine degradation in Georhizobium profundi

Class: One-carbon metabolism. Proteins placed by automatic annotation (unreviewed entries).

Other members. Genes: D5400_09685 (A0A3S9B3Q8)
